AGORA2 Proteus mirabilis CYPM1: Glycolysis/gluconeogenesis
Organism: Proteus mirabilis CYPM1
27 reactions and 29 genes.
Reactions are grouped by the subsystem they have in other AGORA2 strains.

- Ethanol + NAD+ <=> Acetaldehyde + H+ + NADH in the cytoplasm. alcohol dehydrogenase (ethanol) (EC 1.1.1.1, 1.1.1.71), encoded by Proteus_mirabilis_CYPM1__.RAST.CDS.1157 or Proteus_mirabilis_CYPM1__.RAST.CDS.1949.
- Acetaldehyde + H2O + NAD+ => Acetate + 2 H+ + NADH in the cytoplasm. Aldehyde Dehydrogenase (Acetaldehyde, NAD) (EC 1.2.1.3, 1.2.1.5), encoded by Proteus_mirabilis_CYPM1__.RAST.CDS.2577.
- Acetate + ATP + CoA => Acetyl-CoA + AMP + Diphosphate in the cytoplasm. Acetyl Coenzyme A Synthetase (EC 6.2.1.1), encoded by Proteus_mirabilis_CYPM1__.RAST.CDS.3473.
- S-Acetyldihydrolipoamide + CoA <=> Acetyl-CoA + dihydrolipoamide in the cytoplasm. pyruvate dehydrogenase (dihydrolipoamide) reversible (EC 2.3.1.12), encoded by Proteus_mirabilis_CYPM1__.RAST.CDS.2511.
- dihydrolipoamide + NAD+ => H+ + lipoamide + NADH in the cytoplasm. pyruvate dehydrogenase (dihydrolipoamide dehydrogenase) (EC 1.8.1.4), encoded by Proteus_mirabilis_CYPM1__.RAST.CDS.2510.
- Acetaldehyde + Thiamine diphosphate <=> Hydroxy ethyl Thiamin diphosphate in the cytoplasm. Thiamin diphosphate carboxylase, encoded by Proteus_mirabilis_CYPM1__.RAST.CDS.1371 or Proteus_mirabilis_CYPM1__.RAST.CDS.785.
- D-Glyceraldehyde + H2O + NAD+ => D-glycerate + 2 H+ + NADH in the cytoplasm. aldehyde dehydrogenase D glyceraldehyde NAD, encoded by Proteus_mirabilis_CYPM1__.RAST.CDS.2577.
- D-Glycerate 2-phosphate <=> H2O + Phosphoenolpyruvate in the cytoplasm. Enolase (EC 4.2.1.11), encoded by Proteus_mirabilis_CYPM1__.RAST.CDS.783.
- ADP + H+ + Phosphoenolpyruvate => ATP + Pyruvate in the cytoplasm. Pyruvate Kinase (EC 2.7.1.40), encoded by Proteus_mirabilis_CYPM1__.RAST.CDS.1866 or Proteus_mirabilis_CYPM1__.RAST.CDS.1597 or Proteus_mirabilis_CYPM1__.RAST.CDS.2927.
- ATP + H2O + Pyruvate => AMP + 2 H+ + Phosphoenolpyruvate + phosphate in the cytoplasm. phosphoenolpyruvate synthase (EC 2.7.9.2), encoded by Proteus_mirabilis_CYPM1__.RAST.CDS.1884.
- ATP + D-Fructose 1-phosphate => ADP + D-Fructose 1,6-bisphosphate + H+ in the cytoplasm. fructose-1-phosphate kinase (EC 2.7.1.56), encoded by unknown gene and Proteus_mirabilis_CYPM1__.RAST.CDS.2654.
- D-Fructose 1,6-bisphosphate <=> Dihydroxyacetone phosphate + Glyceraldehyde 3-phosphate in the cytoplasm. Fructose-Bisphosphate Aldolase (EC 4.1.2.13), encoded by Proteus_mirabilis_CYPM1__.RAST.CDS.805 or Proteus_mirabilis_CYPM1__.RAST.CDS.2061.
- Dihydroxyacetone phosphate <=> Glyceraldehyde 3-phosphate in the cytoplasm. Triose-Phosphate Isomerase (EC 5.3.1.1), encoded by Proteus_mirabilis_CYPM1__.RAST.CDS.79.
- Glyceraldehyde 3-phosphate + NAD+ + phosphate <=> 3-Phospho-D-glyceroyl phosphate + H+ + NADH in the cytoplasm. Glyceraldehyde-3-Phosphate Dehydrogenase (EC 1.2.1.12, 1.2.1.59), encoded by Proteus_mirabilis_CYPM1__.RAST.CDS.1968.
- 3-Phospho-D-glyceroyl phosphate + H2O => 3-Phospho-D-glycerate + H+ + phosphate in the cytoplasm. Acylphosphatase (EC 3.6.1.7), encoded by Proteus_mirabilis_CYPM1__.RAST.CDS.1311.
- 3-Phospho-D-glycerate + ATP <=> 3-Phospho-D-glyceroyl phosphate + ADP in the cytoplasm. Phosphoglycerate Kinase (EC 2.7.2.3), encoded by Proteus_mirabilis_CYPM1__.RAST.CDS.804.
- D-Glycerate 2-phosphate <=> 3-Phospho-D-glycerate in the cytoplasm. Phosphoglycerate Mutase (EC 5.4.2.1, 5.4.2.11, 5.4.2.12), encoded by Proteus_mirabilis_CYPM1__.RAST.CDS.1080 or Proteus_mirabilis_CYPM1__.RAST.CDS.566.
- D-Fructose 1,6-bisphosphate + H2O => D-Fructose 6-phosphate + phosphate in the cytoplasm. Fructose-Bisphosphatase (EC 3.1.3.11), encoded by Proteus_mirabilis_CYPM1__.RAST.CDS.1989 or Proteus_mirabilis_CYPM1__.RAST.CDS.276.
- beta-D-glucose 6-phosphate <=> D-Fructose 6-phosphate in the cytoplasm. beta-D-Glucose 6-phosphate ketol-isomerase (EC 5.3.1.9), encoded by Proteus_mirabilis_CYPM1__.RAST.CDS.3132.
- ATP + D-Fructose 6-phosphate => ADP + D-Fructose 1,6-bisphosphate + H+ in the cytoplasm. Phosphofructokinase (EC 2.7.1.11), encoded by Proteus_mirabilis_CYPM1__.RAST.CDS.77.
- D-Glucose 6-phosphate <=> D-Fructose 6-phosphate in the cytoplasm. Glucose-6-Phosphate Isomerase (EC 5.3.1.9), encoded by Proteus_mirabilis_CYPM1__.RAST.CDS.3132.
- beta D-glucose <=> D-glucose in the cytoplasm. aldose 1-epimerase (glucose), reversible (EC 5.1.3.3), encoded by Proteus_mirabilis_CYPM1__.RAST.CDS.2444.
- ATP + D-glucose => ADP + D-Glucose 6-phosphate + H+ in the cytoplasm. Hexokinase (D-Glucose:ATP) (EC 2.7.1.1, 2.7.1.2), no gene assigned.
- D-Glucose 6-phosphate <=> beta-D-glucose 6-phosphate in the cytoplasm. alpha-D-Glucose 6-phosphate ketol-isomerase (EC 5.3.1.9), encoded by Proteus_mirabilis_CYPM1__.RAST.CDS.3132.
- beta D-Glucose 1-phosphate <=> beta-D-glucose 6-phosphate in the cytoplasm. phosphoglucomutase (EC 5.4.2.2), encoded by Proteus_mirabilis_CYPM1__.RAST.CDS.850.
- D-Glucose 1-phosphate <=> D-Glucose 6-phosphate in the cytoplasm. Phosphoglucomutase (EC 5.4.2.2, 5.4.2.5, 5.4.2.8), encoded by Proteus_mirabilis_CYPM1__.RAST.CDS.1039.
- ATP + D-Tagatose 6-phosphate => ADP + H+ + D-Tagatose 1,6-biphosphate in the cytoplasm. Phosphofructokinase (EC 2.7.1.11), encoded by (Proteus_mirabilis_CYPM1__.RAST.CDS.2654 and unknown gene) or Proteus_mirabilis_CYPM1__.RAST.CDS.77.